UDP-α-D-galactose biosynthesis

Organism: Zea mays CML69
Source: MaizeGDB_E2P2_CML69 E2P2 pathway table (computationally predicted pathway/genome database)

Identifier: PWY-7344
Synonyms: UDP-D-galactose biosynthesis
Pathway class: UDP-sugar Biosynthesis
Linked pathways: UDP-α-D-glucose -> UDP-α-D-glucose biosynthesis I
Evidence in the reference record: experimental

Summary (from the reference record of this pathway):
UDP-α-D-galactose is the activated form of D-galactopyranose. While it is often produced as an intermediate of galactose catabolism (see D-galactose degradation I (Leloir pathway)), this nucleotide sugar is also involved in the production of many types of polysaccharides, glycans, and glycoconjugates in both prokaryotes and eukaryotes. In prokaryotes, UDP-α-D-galactose is a common precursor for O-antigens and S-layer polysaccharides (see superpathway of UDP-glucose-derived O-antigen building blocks biosynthesis), protein glycosylation (see for example protein O-glycosylation (bacterial)) and cell wall polymers (see mycolyl-arabinogalactan-peptidoglycan complex biosynthesis). A few examples for eukaryotic polysaccharides whose biosynthesis requires UDP-α-D-galactose include xyloglucans (xyloglucan biosynthesis), glycolipids (galactolipid biosynthesis I), glycosaminoglycans (glycosaminoglycan-protein linkage region biosynthesis), glycoalkaloids (α-solanine/α-chaconine biosynthesis), fagopyritols (A series fagopyritols biosynthesis) and saponins (soybean saponin I biosynthesis).

Steps:
1. UDP-α-D-glucose <=> UDP-α-D-galactose (EC 5.1.3.2; UDPGLUCEPIM-RXN)
   enzyme: UDP-glucose 4-epimerase, encoded by Zm00020ab017300, Zm00020ab043380, Zm00020ab098830, Zm00020ab145320, Zm00020ab314280, Zm00020ab323780

Genes (6): Zm00020ab017300, Zm00020ab043380, Zm00020ab098830, Zm00020ab145320, Zm00020ab314280, Zm00020ab323780
